Oxidative phosphorylation in Nothobranchius furzeri

Class: Energy metabolism. Proteins placed by automatic annotation (unreviewed entries).

Member: cytochrome-c oxidase (EC 7.1.1.9). Genes: COI (B8LGZ4), MT-CO1 (B8QQI1)
  4 Fe(II)-[cytochrome c] + O2 + 8 H(+)(in) = 4 Fe(III)-[cytochrome c] + 2 H2O + 4 H(+)(out) [RHEA:11436]
Other members. Genes: LOC107382043 (A0A1A7ZH99), LOC107389508 (A0A1A7ZHJ1), COX5A (A0A1A7ZM09), COX4I1 (A0A1A7ZP32), ENSNFUG00015018035.1 (A0A1A8A2B3), LOC107393582 (A0A1A8AHP7), LOC107386688 (A0A1A8U5W4), COX4I2 (A0A1A8V9U7), LOC107378507 (A0A8C6K6D5), LOC107384962 (A0A8C6LCP8), ENSNFUG00015019757.1 (A0A8C6PB82), COX7C (A0A8C6PUN9)
